PEMT: predicted functional interactions
Reactome functional interaction network. Organism: Homo sapiens.

- PEMT has a predicted functional interaction (classifier score) with LPCAT3 (0.89), SPTLC1 (0.92).